Protein modification > phosphorylation > CMGC protein kinase superfamily > CDK protein kinase families > protein kinase (CDK9)
Oropetium thomaeum, MapMan bin assignment (PLAZA 5.0)

Identifier: 18.4.3.1.8
Parent bin: Protein modification > phosphorylation > CMGC protein kinase superfamily > CDK protein kinase families

Genes assigned to this bin (11):
Ot_Chr9_g13715 Ot_Chr3_g17967 Ot_Chr2_g10733 Ot_Chr3_gn33817 Ot_Chr7_g10276 Ot_Chr10_gn30320 Ot_Chr4_gn34989 Ot_Chr3_g09830 Ot_Chr7_g16735 Ot_Chr1_g02476 Ot_Chr2_g16192
